# Ascorbate and aldarate metabolism - Sulfurihydrogenibium sp. YO3AOP1
KEGG pathway sul00053
Organism: Sulfurihydrogenibium sp. YO3AOP1 (Prokaryotes > Bacteria > Aquificota > Sulfurihydrogenibium)
The steps and any description are KEGG's general ones. This genome's genes are matched to them by orthology.
Class: Metabolism > Carbohydrate metabolism

UDP-GlcA/GalA biosynthesis, UDP-Glc => UDP-GlcA => UDP-GalA (module M00999, complete in this genome)
1. UDP-glucose => UDP-glucuronate. UDP-glucose + H2O + 2 NAD+ <=> UDP-glucuronate + 2 NADH + 2 H+ (R00286, EC 1.1.1.22). Catalysed by UDPglucose 6-dehydrogenase: SYO3AOP1_1498.
2. UDP-glucuronate <=> UDP-D-galacturonate (R01385, EC 5.1.3.6). Catalysed by UDP-glucuronate 4-epimerase: SYO3AOP1_0164.

Modules complete in this genome
- UDP-GlcA/GalA biosynthesis, UDP-Glc => UDP-GlcA => UDP-GalA (M00999)
